EMBL GEMs Granulicella tundricola MP5ACTX9: genome-scale metabolic model of Granulicella tundricola MP5ACTX9
Built automatically with CarveMe from the RefSeq genome (Machado et al. 2018, PMID 30192979).

The model has 1642 reactions, 1195 metabolites and 726 genes. Metabolites by compartment: cytosol 834, periplasm 193, extracellular space 168.
The model file names no subsystems; reactions are grouped by the subsystem or pathway that their identifiers have in BiGG, VMH, KEGG or MetaCyc, so a group may be only a fragment of its pathway.

Subsystems (reactions, genes):
- Exchange and demand reactions: 169, 0
- Glycerophospholipid metabolism: 120, 15
- Cofactor and Prosthetic Group Biosynthesis: 117, 98
- Cell Envelope Biosynthesis: 114, 48
- Transport, Inner Membrane: 109, 37
- Alternate Carbon Metabolism: 85, 76
- Nucleotide Salvage Pathway: 83, 54
- Transport, Outer Membrane Porin: 80, 6
- Transport: 66, 32
- Membrane Lipid Metabolism: 53, 22
- Lipopolysaccharide Biosynthesis / Recycling: 50, 23
- Transport, extracellular: 42, 23
- Arginine and proline metabolism: 30, 26
- Inorganic Ion Transport and Metabolism: 27, 20
- Murein Recycling: 26, 15
- Purine and Pyrimidine Biosynthesis: 22, 20
- Glycolysis / Gluconeogenesis: 20, 29
- Methionine Metabolism: 19, 13
- Valine, leucine, and isoleucine metabolism: 18, 16
- Tyrosine, Tryptophan, and Phenylalanine Metabolism: 18, 23
- Reactions with no subsystem: 16, 14
- Transport, Outer Membrane: 15, 11
- Cysteine Metabolism: 13, 15
- Histidine metabolism: 12, 12
- Threonine and Lysine Metabolism: 12, 15
- Murein Biosynthesis: 11, 6
- Citric Acid Cycle: 10, 13
- Nitrogen metabolism: 10, 8
- Glycine and Serine Metabolism: 10, 14
- Pentose phosphate pathway: 10, 11
- Folate Metabolism: 10, 11
- Amino acids and related molecules: 10, 9
- Oxidative Phosphorylation: 9, 12
- Vitamins and Cofactor Biosynthesis: 8, 7
- Aromatic Compounds Degradation, B Ketoadipate pathway: 7, 3
- Pyruvate metabolism: 7, 7
- Alanine and Aspartate Metabolism: 7, 8
- Energy Metabolism: 7, 8
- Lipids: 6, 4
- Lysine metabolism: 6, 5
- Carbohydrates and related molecules: 6, 8
- Xylan Metabolism: 6, 4
- 4 hydroxyphenylacetate catabolism: 5, 1
- Pyrimidine metabolism: 5, 4
- Valine, leucine and isoleucine degradation: 5, 3
- Anaplerotic Reactions: 5, 5
- Aromatic Compound degradation: 4, 4
- Nucleotides: 4, 3
- Amino Acid Metabolism: 4, 5
- Sulfur metabolism: 4, 3
- Methylglyoxal Metabolism: 4, 4
- Membrane Metabolism: 4, 1
- Glyoxylate and dicarboxylate metabolism: 4, 4
- Aromatic Acid Breakdown: 3, 4
- Pentose and glucuronate interconversions: 3, 2
- Fatty Acid Degradation: 3, 3
- Riboflavin metabolism: 3, 3
- Butanoate metabolism: 3, 2
- Nucleotide Metabolism: 3, 3
- TCA cycle: 3, 3
- Other Amino Acid Metabolism: 3, 3
- Membrane bioenergetics: 3, 1
- Polyprenyl Metabolism: 3, 2
- Central Metabolism: 3, 5
- Glutamate metabolism: 3, 2
- Glycine, serine, alanine, and threonine metabolism: 3, 3
- Mannan Metabolism: 3, 1
- Nucleotides and nucleic acids: 3, 5
- Tyrosine metabolism: 2, 2
- Propanoate metabolism: 2, 1
- Glycerolipid metabolism: 2, 4
- Redox Metabolism: 2, 2
- Glycine, serine and threonine metabolism: 2, 5
- Alternate Carbon and Nitrogen source, Amines and Polyamines Metabolism: 2, 2
- Starch and sucrose metabolism: 2, 5
- Secondary transporters: 2, 0
- Fatty acid activation: 2, 3
- Glucan Metabolism: 2, 3
- Glutathione metabolism: 2, 3
- Laminarine Metabolism: 2, 3
- Sugar Metabolism: 2, 2
- NAD Metabolism: 2, 2
- Biomass and maintenance functions: 2, 3
- Gluconeogenesis: 2, 1
- Fatty Acid Metabolism: 2, 0
- Respiration: 2, 2
- Fructose and mannose metabolism: 2, 2
- Benzoate degradation: 1, 1
- Urea cycle and metabolism of amino groups: 1, 1
- Aminosugars metabolism: 1, 1
- Carbohydrate Metabolism: 1, 0
- Thiamine metabolism: 1, 1
- Coenzymes and prosthetic groups: 1, 1
- Purine metabolism (De novo): 1, 2
- Starch metabolism: 1, 1
- beta-Alanine metabolism: 1, 0
- ARG transport: 1, 1
- Transport, ABC system: 1, 0
- Folate biosynthesis: 1, 1
- Tetrahydrobiopterin: 1, 1
- Pyrimidine catabolism: 1, 1
- Photosynthesis: 1, 0
- Galactose metabolism: 1, 1
- One carbon pool by folate: 1, 1
- Glycogen Metabolism: 1, 1
- Citrate cycle (TCA cycle): 1, 1
- Terpenoid backbone biosynthesis: 1, 1
- 1 2 Propanediol Catabolism: 1, 1
- Inositol Metabolism: 1, 1
- Other: 1, 0
- Photorespiration/Glyoxylate Degredation: 1, 2
- Homogentisate Pathway: 1, 1
- CoA Biosynthesis: 1, 1
- Pyridoxine Metabolism: 1, 1
- Raffinose Metabolism: 1, 1
- Alternate Carbon source: 1, 1
- Alanine, aspartate and glutamate metabolism: 1, 1
- FUM transport: 1, 0
- SUC transport: 1, 0
- Phosphate and sulfur: 1, 1
- Cofactor and Prosthetic Group Metabolism: 1, 4
- Tryptophan metabolism: 1, 1

Biomass reaction Biomass reaction: 0.000215957 10-Formyltetrahydrofolate + 0.497466 L-Alanine + 0.000215957 S-Adenosyl-L-methionine + 0.286451 L-Arginine + 0.233442 L-Asparagine + 0.233442 L-Aspartate + 52.4155 ATP + 0.00504062 Calcium + 0.00504062 Chloride + 0.000557809 Coenzyme A + 9.68419e-05 Co2+ + 0.129292 CTP + 0.000686609 Cu2+ + 0.0886878 L-Cysteine + 0.0253397 DATP + 0.0261638 DCTP + 0.0261638 DGTP + 0.0253397 DTTP + 0.000215957 Flavin adenine dinucleotide oxidized + 0.00650293 Fe2+ + 0.00756142 Fe3+ + 0.254849 L-Glutamine + 0.254849 L-Glutamate + 0.59329 Glycine + 0.208303 GTP + 47.0666 H2O + 0.0917461 L-Histidine + 0.281354 L-Isoleucine + 0.189029 Potassium + 0.436303 L-Leucine + 0.332324 L-Lysine + 0.148832 L-Methionine + 0.00840103 Magnesium + 0.000215957 5,10-Methylenetetrahydrofolate + 0.000669178 Mn2+ + 9.68419e-05 Menaquinol 8 + 0.00177318 Nicotinamide adenine dinucleotide + 0.000432883 Nicotinamide adenine dinucleotide phosphate + 0.179414 L-Phenylalanine + 0.214074 L-Proline + 0.000215957 Pyridoxal 5'-phosphate + 0.000215957 Riboflavin + 0.208977 L-Serine + 0.004201 Sulfate + 0.000215957 5,6,7,8-Tetrahydrofolate + 0.000215957 Thiamine diphosphate + 0.245675 L-Threonine + 0.0550478 L-Tryptophan + 0.133541 L-Tyrosine + 0.0968419 Undecaprenyl-diphospho-N-acetylmuramoyl-(N-acetylglucosamine)-L-ala-D-glu-meso-2,6-diaminopimeloyl-D-ala-D-ala + 0.139553 UTP + 0.409798 L-Valine + 0.000330231 Zinc => 52.2462 ADP + 52.2462 H+ + 52.242 Phosphate + 0.749462 Diphosphate